Lipopolysaccharide biosynthesis in Psychromicrobium lacuslunae
Subsystem of KBase model GCF_000950575.1, a genome-scale metabolic model of Psychromicrobium lacuslunae. It holds 18 reactions.
The model file names no subsystems; reactions are grouped by the subsystem or pathway that their identifiers have in BiGG, VMH, KEGG or MetaCyc, so a group may be only a fragment of its pathway.

1. (R)-3-Hydroxytetradecanoly-[acyl-carrier-protein]:UDP-N-acetyl-glucosamine 3-O-(3-hydroxytetradecanoyl)transferase, EC 2.3.1.129
   UDP-N-acetylglucosamine + H+ + HMA => UDP-3-O-(beta-hydroxymyristoyl)-N-acetylglucosamine + ACP  (cytosol)
   KEGG R04567

2. UDP-3-O-[(3R)-3-hydroxymyristoyl]-N-acetylglucosamine amidohydrolase, EC 3.5.1.108
   H2O + UDP-3-O-(beta-hydroxymyristoyl)-N-acetylglucosamine => Acetate + UDP-3-O-(beta-hydroxymyristoyl)-D-glucosamine  (cytosol)
   KEGG R04587

3. (3R)-3-hydroxymyristoyl-[acyl-carrier protein]:UDP-3-O-[(3R)-3-hydroxymyristoyl]-alpha-D-glucosamine N-acetyltransferase, EC 2.3.1.191
   UDP-3-O-(beta-hydroxymyristoyl)-D-glucosamine + HMA => UDP-2,3-bis(3-hydroxytetradecanoyl)glucosamine + ACP  (cytosol)
   KEGG R04550

4. UDP-2,3-bis[(3R)-3-hydroxymyristoyl]-alpha-D-glucosamine 2,3-bis[(3R)-3-hydroxymyristoyl]-beta-D-glucosaminyl 1-phosphate phosphohydrolase, EC 3.6.1.54
   H2O + UDP-2,3-bis(3-hydroxytetradecanoyl)glucosamine => 2 H+ + UMP + Lipid X  (cytosol)
   KEGG R04549

5. UDP-2,3-bis(3-hydroxytetradecanoyl)glucosamine:2,3-bis-(3-hydroxytetradecanoyl)-alpha-D-glucosaminyl-1-phosphate 2,3-bis(3-hydroxytetradecanoyl)-glucosaminyltransferase, EC 2.4.1.182
   UDP-2,3-bis(3-hydroxytetradecanoyl)glucosamine + Lipid X => UDP + Lipid A disaccharide  (cytosol)
   KEGG R04606

6. ATP:2,3,2',3'-tetrakis(3-hydroxytetradecanoyl)-D-glucosaminyl-beta-D-1,6-glucosaminyl-alpha-phosphate 4-O'-phosphotransferase, EC 2.7.1.130
   ATP + Lipid A disaccharide => ADP + H+ + Lipid IV(A)  (cytosol)
   KEGG R04657

7. CMP-3-deoxy-D-manno-oct-2-ulosonate:lipid IVA 3-deoxy-D-manno-oct-2-ulosonate transferase, EC 2.4.99.12
   CMP-KDO + Lipid IV(A) => CMP + H+ + KDO-lipid IV(A)  (cytosol)
   KEGG R04658

8. CMP-3-deoxy-D-manno-oct-2-ulosonate:(KDO)-lipid IVA 3-deoxy-D-manno-oct-2-ulosonate transferase, EC 2.4.99.13
   CMP-KDO + KDO-lipid IV(A) => CMP + H+ + kdo2-lipid iva  (cytosol)
   KEGG R06285

9. Endotoxin Synthesis (lauroyl transferase), EC 2.3.1.-, 2.3.1.241
   kdo2-lipid iva + Dodecanoyl-ACP => Lauroyl-KDO2-lipid IV(A) + ACP  (cytosol)
   KEGG R05146

10. Endotoxin Synthesis (myristoyl transferase), EC 2.3.1.-
   Lauroyl-KDO2-lipid IV(A) + Myristoyl-ACP => kdo2-lipid a + ACP  (cytosol)
   KEGG R05075

11. D-glycero-beta-D-manno-heptose-7-phosphate aldose-ketose-isomerase, EC 5.3.1.28
   Sedoheptulose7-phosphate => D-Glycero-D-manno-heptose7-phosphate  (cytosol)
   KEGG R09768

12. ATP:D-glycero-beta-D-manno-heptose 7-phosphate 1-phosphotransferase, EC 2.7.1.167
   ATP + D-Glycero-D-manno-heptose7-phosphate => ADP + H+ + D-Glycero-D-manno-heptose1-7-bisphosphate  (cytosol)
   KEGG R05646

13. D-glycero-beta-D-manno-heptose 1,7-bisphosphate 7-phosphohydrolase, EC 3.1.3.82
   H2O + D-Glycero-D-manno-heptose1-7-bisphosphate => Phosphate + D-Glycero-D-manno-heptose1-phosphate  (cytosol)
   KEGG R05647

14. ATP:D-glycero-beta-D-manno-heptose 1-phosphate adenylyltransferase, EC 2.7.7.70
   ATP + D-Glycero-D-manno-heptose1-phosphate => PPi + ADP-D-glycero-D-manno-heptose  (cytosol)
   KEGG R05644

15. ADP-D-glycero-D-manno-heptose 6-epimerase, EC 5.1.3.20
   ADP-D-glycero-D-manno-heptose => ADP-L-glycero-D-manno-heptose  (cytosol)
   KEGG R05176

16. phosphoenolpyruvate:D-arabinose-5-phosphate C-(1-carboxyvinyl)transferase (phosphate-hydrolysing, 2-carboxy-2-oxoethyl-forming), EC 2.5.1.55, 4.1.2.16
   H2O + Phosphoenolpyruvate + D-Arabinose5-phosphate => Phosphate + 3-Deoxy-D-manno-octulosonate8-phosphate  (cytosol)
   KEGG R03254

17. 3-Deoxy-D-manno-octulosonate-8-phosphate 8-phosphohydrolase, EC 3.1.3.45
   H2O + 3-Deoxy-D-manno-octulosonate8-phosphate => Phosphate + KDO  (cytosol)
   KEGG R03350

18. CTP:3-deoxy-D-manno-octulosonate cytidylyltransferase, EC 2.7.7.38
   CTP + KDO => PPi + H+ + CMP-KDO  (cytosol)
   KEGG R03351